Pathway: Butanoate metabolism - Burkholderia cenocepacia H111
KEGG pathway bceo00650
Organism: Burkholderia cenocepacia H111 (Prokaryotes > Bacteria > Betaproteobacteria > Burkholderia)
Derived from the reference map by orthology, which does not show that the pathway is active here.
Class: Metabolism > Carbohydrate metabolism

## Ketone body biosynthesis, acetyl-CoA => acetoacetate/3-hydroxybutyrate/acetone (module M00088, partly present)
Step 1: Acetyl-CoA <=> Acetoacetyl-CoA. 2 Acetyl-CoA <=> CoA + Acetoacetyl-CoA (R00238, EC 2.3.1.16, 2.3.1.9). Catalysed by acetyl-CoA C-acetyltransferase: I35_1780, I35_1898, I35_2839, I35_5484, I35_5490, I35_5943, bktB (I35_7773), I35_7860.
Step 2: Acetoacetyl-CoA + Acetyl-CoA => (S)-3-Hydroxy-3-methylglutaryl-CoA. Reaction R01978. No gene is listed for this step.
Step 3: (S)-3-Hydroxy-3-methylglutaryl-CoA => Acetoacetate + Acetyl-CoA. (S)-3-Hydroxy-3-methylglutaryl-CoA <=> Acetyl-CoA + Acetoacetate (R01360, EC 4.1.3.4). Catalysed by hydroxymethylglutaryl-CoA lyase: I35_1663, I35_3034, I35_6555.
Step 4: Acetoacetate <=> (R)-3-Hydroxybutanoate. (R)-3-Hydroxybutanoate + NAD+ <=> Acetoacetate + NADH + H+ (R01361, EC 1.1.1.30). Catalysed by 3-hydroxybutyrate dehydrogenase: I35_2231, I35_4022.
Step 5: From the product of step 3: Acetoacetate => Acetone. Acetoacetate <=> Acetone + CO2 (R01366, EC 4.1.1.4). Catalysed by acetoacetate decarboxylase: adc (I35_4023).

## GABA (gamma-Aminobutyrate) shunt (module M00027, partly present)
Step 1: L-Glutamate => 4-Aminobutanoate. Reaction R00261. No gene is listed for this step.
Step 2: 4-Aminobutanoate <=> Succinate semialdehyde. 4-Aminobutanoate + 2-Oxoglutarate <=> Succinate semialdehyde + L-Glutamate (R01648, EC 2.6.1.19). Catalysed by 4-aminobutyrate aminotransferase: I35_6458.
Step 3: Succinate semialdehyde => Succinate. Succinate semialdehyde + NAD+ + H2O <=> Succinate + NADH + H+ (R00713, EC 1.2.1.16). Catalysed by succinate-semialdehyde dehydrogenase / glutarate-semialdehyde dehydrogenase: I35_5396, I35_5966, gabD (I35_6459), gabD (I35_7400). Alternatively: Succinate semialdehyde + NADP+ + H2O <=> Succinate + NADPH + H+ (R00714, EC 1.2.1.16, 1.2.1.79). Catalysed by succinate-semialdehyde dehydrogenase / glutarate-semialdehyde dehydrogenase: I35_5396, I35_5966, gabD.

## Further reactions
* Acetoacetate <=> Acetoacetyl-CoA. Succinyl-CoA + Acetoacetate <=> Succinate + Acetoacetyl-CoA (R00410, EC 2.8.3.5). Catalysed by 3-oxoacid CoA-transferase subunit A: scoA (I35_1371); 3-oxoacid CoA-transferase subunit B: scoB (I35_1372).
* Succinate <=> Fumarate. Quinone + Succinate <=> Hydroquinone + Fumarate (R02164, EC 1.3.5.1). Catalysed by succinate dehydrogenase flavoprotein subunit: sdhA (I35_4889); succinate dehydrogenase iron-sulfur subunit: sdhB (I35_4890), I35_7556; succinate dehydrogenase cytochrome b subunit: I35_4887; succinate dehydrogenase membrane anchor subunit: I35_4888.
* (R)-Malate <=> Pyruvate. (R)-Malate + NAD+ <=> Pyruvate + CO2 + NADH + H+ (R00215, EC 1.1.1.83). Catalysed by tartrate dehydrogenase/decarboxylase / D-malate dehydrogenase: I35_4016, I35_4642, I35_7292.
* Pyruvate => (S)-2-Acetolactate. (S)-2-Acetolactate + CO2 <=> 2 Pyruvate (R00226, EC 2.2.1.6). Catalysed by acetolactate synthase I/II/III large subunit: ilvG (I35_0070), ilvI (I35_2284), I35_4715, I35_5724; acetolactate synthase I/III small subunit: ilvH (I35_2283).
* (R)-Acetoin <=> (R,R)-Butane-2,3-diol. (R,R)-Butane-2,3-diol + NAD+ <=> (R)-Acetoin + NADH + H+ (R02946, EC 1.1.1.4). Catalysed by (R,R)-butanediol dehydrogenase / meso-butanediol dehydrogenase / diacetyl reductase: tdh (I35_4035), adh (I35_5575); meso-butanediol dehydrogenase / (S,S)-butanediol dehydrogenase / diacetyl reductase: budC (I35_1831).
* Diacetyl => (R)-Acetoin. (R)-Acetoin + NAD+ <=> Diacetyl + NADH + H+ (R02855, EC 1.1.1.303). Catalysed by (R,R)-butanediol dehydrogenase / meso-butanediol dehydrogenase / diacetyl reductase: tdh, adh; meso-butanediol dehydrogenase / (S,S)-butanediol dehydrogenase / diacetyl reductase: budC.
* Diacetyl => (S)-Acetoin. Diacetyl + NADH + H+ <=> (S)-Acetoin + NAD+ (R09078, EC 1.1.1.304). Catalysed by meso-butanediol dehydrogenase / (S,S)-butanediol dehydrogenase / diacetyl reductase: budC.
* (S)-Acetoin <=> (S,S)-Butane-2,3-diol. (S,S)-Butane-2,3-diol + NAD+ <=> (S)-Acetoin + NADH + H+ (R03707, EC 1.1.1.76). Catalysed by meso-butanediol dehydrogenase / (S,S)-butanediol dehydrogenase / diacetyl reductase: budC.
* Butanal => Butanoyl-CoA. Butanal + CoA + NAD+ <=> Butanoyl-CoA + NADH + H+ (R01172, EC 1.2.1.10, 1.2.1.87). Catalysed by acetaldehyde dehydrogenase: I35_6004; acetaldehyde/propanal dehydrogenase: mhpF (I35_5474).
* Crotonoyl-CoA => Butanoyl-CoA. Butanoyl-CoA + NAD+ <=> Crotonoyl-CoA + NADH + H+ (R01171, EC 1.3.1.44). Catalysed by enoyl-[acyl-carrier protein] reductase / trans-2-enoyl-CoA reductase (NAD+): I35_6544.
* Crotonoyl-CoA <=> (S)-3-Hydroxybutanoyl-CoA. (S)-3-Hydroxybutanoyl-CoA <=> Crotonoyl-CoA + H2O (R03026, EC 4.2.1.17). Catalysed by enoyl-CoA hydratase: paaF (I35_0399).
* (S)-3-Hydroxybutanoyl-CoA <=> Acetoacetyl-CoA. (S)-3-Hydroxybutanoyl-CoA + NAD+ <=> Acetoacetyl-CoA + NADH + H+ (R01975, EC 1.1.1.35). Catalysed by 3-hydroxyacyl-CoA dehydrogenase: I35_1900, I35_2783, I35_2949.
* (S)-3-Hydroxybutanoyl-CoA <=> Acetoacetyl-CoA. (S)-3-Hydroxybutanoyl-CoA + NADP+ <=> Acetoacetyl-CoA + NADPH + H+ (R01976, EC 1.1.1.157). Catalysed by 3-hydroxybutyryl-CoA dehydrogenase: I35_4552, paaH (I35_5582), hbD (I35_7772).
* (R)-3-Hydroxybutanoyl-CoA <=> Acetoacetyl-CoA. (R)-3-Hydroxybutanoyl-CoA + NADP+ <=> Acetoacetyl-CoA + NADPH + H+ (R01977, EC 1.1.1.36). Catalysed by acetoacetyl-CoA reductase: phbB (I35_1779), phbB (I35_2838).
* (R)-3-Hydroxybutanoyl-CoA <=> Poly-beta-hydroxybutyrate. n (R)-3-Hydroxybutanoyl-CoA <=> Poly-beta-hydroxybutyrate + n CoA (R04254, EC 2.3.1.304). Catalysed by poly[(R)-3-hydroxyalkanoate] polymerase subunit PhaC: phbC (I35_1781).
* Poly-beta-hydroxybutyrate <=> (R)-3-((R)-3-Hydroxybutanoyloxy)butanoate. Poly-beta-hydroxybutyrate + H2O <=> Poly[(R)-3-hydroxybutanoate]x + (R)-3-((R)-3-Hydroxybutanoyloxy)butanoate (R05118, EC 3.1.1.75). Catalysed by poly(3-hydroxybutyrate) depolymerase: I35_2349, I35_4672.
* (R)-3-((R)-3-Hydroxybutanoyloxy)butanoate <=> (R)-3-Hydroxybutanoate. (R)-3-((R)-3-Hydroxybutanoyloxy)butanoate + H2O <=> 2 (R)-3-Hydroxybutanoate (R00048, EC 3.1.1.22). Catalysed by hydroxybutyrate-dimer hydrolase: I35_0697.
* Maleic acid <=> Fumarate (R01087, EC 5.2.1.1). Catalysed by maleate isomerase: I35_4991, I35_6166.
* 2-Hydroxyglutarate <=> 2-Hydroxyglutaryl-CoA. Acetyl-CoA + 2-Hydroxyglutarate <=> Acetate + 2-Hydroxyglutaryl-CoA (R04000, EC 2.8.3.12). Catalysed by glutaconate CoA-transferase, subunit B: I35_5496.
* Succinyl-CoA <=> Succinate. Succinyl-CoA + Acetate <=> Acetyl-CoA + Succinate (R10343, EC 2.8.3.18). Catalysed by succinyl-CoA:acetate CoA-transferase: I35_5099.
* meso-2,3-Butanediol <=> (S)-Acetoin. meso-2,3-Butanediol + NAD+ <=> (S)-Acetoin + NADH + H+ (R10504, EC 1.1.1.-). Catalysed by (R,R)-butanediol dehydrogenase / meso-butanediol dehydrogenase / diacetyl reductase: tdh, adh.
* meso-2,3-Butanediol <=> (R)-Acetoin. meso-2,3-Butanediol + NAD+ <=> (R)-Acetoin + NADH + H+ (R10505, EC 1.1.1.-). Catalysed by meso-butanediol dehydrogenase / (S,S)-butanediol dehydrogenase / diacetyl reductase: budC.

## Compounds on the reference map, across all species
Pyruvate; Acetyl-CoA; L-Glutamate; 2-Oxoglutarate; Succinate; Succinyl-CoA; Fumarate; Methanol; Butanoyl-CoA; Acetoacetate; Acetone; Succinate semialdehyde; Butanoic acid; Acetoacetyl-CoA; 4-Aminobutanoate; (S)-3-Hydroxy-3-methylglutaryl-CoA; (R)-Malate; Diacetyl; (R)-Acetoin; Crotonoyl-CoA; 4-Hydroxybutanoic acid; (R)-3-Hydroxybutanoate; (S)-3-Hydroxybutanoyl-CoA; Maleic acid; Butanal; (S)-Acetoin; Propan-2-ol; Vinylacetyl-CoA; Glutaconyl-1-CoA; Butanoylphosphate; 2-Hydroxyglutarate; (R,R)-Butane-2,3-diol; (S,S)-Butane-2,3-diol; 2-Hydroxyglutaryl-CoA; (R)-3-Hydroxybutanoyl-CoA; (R)-3-((R)-3-Hydroxybutanoyloxy)butanoate; (S)-2-Acetolactate; 1-Butanol; Poly-beta-hydroxybutyrate; 3-Butynoate; 3-Butyn-1-al; 3-Butyn-1-ol; 4-Hydroxybutyryl-CoA; Methyl acetate; meso-2,3-Butanediol; Propane; Butane

## Related pathways
* Glycolysis / Gluconeogenesis; Citrate cycle (TCA cycle); Alanine, aspartate and glutamate metabolism; Arginine and proline metabolism; Pyruvate metabolism; Vitamin B6 metabolism
